Organism: Thermanaerovibrio acidaminovorans DSM 6589. Proteins placed by automatic annotation (unreviewed entries).

Sub-pathway: (S)-tetrahydrodipicolinate from L-aspartate
Step 1 of 4: aspartate kinase (EC 2.7.2.4). Genes: Taci_1239 (D1B629)
  L-aspartate + ATP = 4-phospho-L-aspartate + ADP [RHEA:23776]
Step 2 of 4: aspartate-semialdehyde dehydrogenase (EC 1.2.1.11). Genes: asd (Taci_1238, D1B628)
  L-aspartate 4-semialdehyde + phosphate + NADP(+) = 4-phospho-L-aspartate + NADPH + H(+) [RHEA:24284]

Sub-pathway: DL-2,6-diaminopimelate from LL-2,6-diaminopimelate
Step 1 of 1: diaminopimelate epimerase (EC 5.1.1.7). Genes: dapF (Taci_0063, D1B7Q0)
  (2S,6S)-2,6-diaminopimelate = meso-2,6-diaminopimelate [RHEA:15393]

Pathway: L-lysine biosynthesis via DAP pathway (amino-acid biosynthesis) in Thermanaerovibrio acidaminovorans DSM 6589.
